Terpenoid backbone biosynthesis - Streptomyces xiamenensis
KEGG pathway sxi00900
Organism: Streptomyces xiamenensis (Prokaryotes > Bacteria > Actinomycetota > Streptomyces)
Projected from a reference pathway through KEGG orthologs, so not all of it need apply to this organism.
Class: Metabolism > Metabolism of terpenoids and polyketides

C5 isoprenoid biosynthesis, non-mevalonate pathway (module M00096, complete in this genome):
(1) D-Glyceraldehyde 3-phosphate + Pyruvate <=> 1-Deoxy-D-xylulose 5-phosphate. Pyruvate + D-Glyceraldehyde 3-phosphate <=> 1-Deoxy-D-xylulose 5-phosphate + CO2 (R05636, EC 2.2.1.7). Catalysed by 1-deoxy-D-xylulose-5-phosphate synthase: SXIM_06200, SXIM_46470.
(2) 1-Deoxy-D-xylulose 5-phosphate => 2-C-Methyl-D-erythritol 4-phosphate. 2-C-Methyl-D-erythritol 4-phosphate + NADP+ <=> 1-Deoxy-D-xylulose 5-phosphate + NADPH + H+ (R05688, EC 1.1.1.267). Catalysed by 1-deoxy-D-xylulose-5-phosphate reductoisomerase: SXIM_44580.
(3) 2-C-Methyl-D-erythritol 4-phosphate => 4-(Cytidine 5'-diphospho)-2-C-methyl-D-erythritol. 2-C-Methyl-D-erythritol 4-phosphate + CTP <=> 4-(Cytidine 5'-diphospho)-2-C-methyl-D-erythritol + Diphosphate (R05633, EC 2.7.7.60). Catalysed by 2-C-methyl-D-erythritol 4-phosphate cytidylyltransferase: SXIM_31280.
(4) 4-(Cytidine 5'-diphospho)-2-C-methyl-D-erythritol => 2-Phospho-4-(cytidine 5'-diphospho)-2-C-methyl-D-erythritol. 4-(Cytidine 5'-diphospho)-2-C-methyl-D-erythritol + ATP <=> 2-Phospho-4-(cytidine 5'-diphospho)-2-C-methyl-D-erythritol + ADP (R05634, EC 2.7.1.148). Catalysed by 4-diphosphocytidyl-2-C-methyl-D-erythritol kinase: SXIM_19440.
(5) 2-Phospho-4-(cytidine 5'-diphospho)-2-C-methyl-D-erythritol => 2-C-Methyl-D-erythritol 2,4-cyclodiphosphate. 2-Phospho-4-(cytidine 5'-diphospho)-2-C-methyl-D-erythritol <=> 2-C-Methyl-D-erythritol 2,4-cyclodiphosphate + CMP (R05637, EC 4.6.1.12). Catalysed by 2-C-methyl-D-erythritol 2,4-cyclodiphosphate synthase: SXIM_31290.
(6) 2-C-Methyl-D-erythritol 2,4-cyclodiphosphate => 1-Hydroxy-2-methyl-2-butenyl 4-diphosphate. 2-C-Methyl-D-erythritol 2,4-cyclodiphosphate + 2 Reduced ferredoxin <=> 1-Hydroxy-2-methyl-2-butenyl 4-diphosphate + H2O + 2 Oxidized ferredoxin (R08689, EC 1.17.7.1). Catalysed by (E)-4-hydroxy-3-methylbut-2-enyl-diphosphate synthase: SXIM_06210, SXIM_44600. Alternatively: 1-Hydroxy-2-methyl-2-butenyl 4-diphosphate + H2O + Oxidized flavodoxin <=> 2-C-Methyl-D-erythritol 2,4-cyclodiphosphate + Reduced flavodoxin (R10859, EC 1.17.7.3). Catalysed by (E)-4-hydroxy-3-methylbut-2-enyl-diphosphate synthase: SXIM_06210, SXIM_44600.
(7) 1-Hydroxy-2-methyl-2-butenyl 4-diphosphate => Isopentenyl diphosphate. 1-Hydroxy-2-methyl-2-butenyl 4-diphosphate + 2 Reduced ferredoxin + 2 H+ <=> Isopentenyl diphosphate + 2 Oxidized ferredoxin + H2O (R05884, EC 1.17.7.4). Catalysed by 4-hydroxy-3-methylbut-2-en-1-yl diphosphate reductase: SXIM_06190, SXIM_36680.
(8) Isopentenyl diphosphate <=> Dimethylallyl diphosphate (R01123, EC 5.3.3.2). Catalysed by isopentenyl-diphosphate Delta-isomerase: SXIM_50360.

C10-C20 isoprenoid biosynthesis, bacteria (module M00364, complete in this genome):
(1) Dimethylallyl diphosphate + Isopentenyl diphosphate => Geranyl diphosphate. Dimethylallyl diphosphate + Isopentenyl diphosphate <=> Diphosphate + Geranyl diphosphate (R01658, EC 2.5.1.1). Catalysed by geranylgeranyl diphosphate synthase, type I: SXIM_06300, SXIM_06320, SXIM_50490, SXIM_51330, SXIM_25530, SXIM_04190.
(2) Geranyl diphosphate + Isopentenyl diphosphate => trans,trans-Farnesyl diphosphate. Geranyl diphosphate + Isopentenyl diphosphate <=> Diphosphate + trans,trans-Farnesyl diphosphate (R02003, EC 2.5.1.10). Catalysed by geranylgeranyl diphosphate synthase, type I: SXIM_06300, SXIM_06320, SXIM_50490, SXIM_51330, SXIM_25530, SXIM_04190.
(3) trans,trans-Farnesyl diphosphate + Isopentenyl diphosphate => Geranylgeranyl diphosphate. trans,trans-Farnesyl diphosphate + Isopentenyl diphosphate <=> Diphosphate + Geranylgeranyl diphosphate (R02061, EC 2.5.1.29). Catalysed by geranylgeranyl diphosphate synthase, type I: SXIM_06300, SXIM_06320, SXIM_50490, SXIM_51330, SXIM_25530, SXIM_04190.

Further reactions:
- Acetyl-CoA <=> Acetoacetyl-CoA. 2 Acetyl-CoA <=> CoA + Acetoacetyl-CoA (R00238, EC 2.3.1.9). Catalysed by acetyl-CoA C-acetyltransferase: SXIM_41850, SXIM_18670.
- trans-Anhydromevalonate 5-phosphate => Isopentenyl phosphate. trans-Anhydromevalonate 5-phosphate <=> Isopentenyl phosphate + CO2 (R12895, EC 4.1.1.126). Catalysed by flavin prenyltransferase: SXIM_22230.
- Geranyl diphosphate + Isopentenyl diphosphate => 2-cis,6-trans-Farnesyl diphosphate. Geranyl diphosphate + Isopentenyl diphosphate <=> 2-cis,6-trans-Farnesyl diphosphate + Diphosphate (R08528, EC 2.5.1.68). Catalysed by short-chain Z-isoprenyl diphosphate synthase: SXIM_36380.
- 1-Hydroxy-2-methyl-2-butenyl 4-diphosphate => Dimethylallyl diphosphate. Dimethylallyl diphosphate + 2 Oxidized ferredoxin + H2O <=> 1-Hydroxy-2-methyl-2-butenyl 4-diphosphate + 2 Reduced ferredoxin + 2 H+ (R08210, EC 1.17.7.4). Catalysed by 4-hydroxy-3-methylbut-2-en-1-yl diphosphate reductase: SXIM_06190, SXIM_36680.
- trans,trans-Farnesyl diphosphate => di-trans,poly-cis-Undecaprenyl diphosphate. trans,trans-Farnesyl diphosphate + 8 Isopentenyl diphosphate <=> di-trans,poly-cis-Undecaprenyl diphosphate + 8 Diphosphate (R06447, EC 2.5.1.31). Catalysed by undecaprenyl diphosphate synthase: SXIM_05690, SXIM_14670, SXIM_25120.

Modules complete in this genome:
- C10-C20 isoprenoid biosynthesis, bacteria (M00364)
- C10-C20 isoprenoid biosynthesis, archaea (M00365)
- C5 isoprenoid biosynthesis, non-mevalonate pathway (M00096)
